A KEGG organism pathway
Organism: Bacteroides zhangwenhongii (Prokaryotes > Bacteria > Bacteroidota > Bacteroides)
The steps and any description are KEGG's general ones. This genome's genes are matched to them by orthology.
Only part of this genome's gene assignments is listed here.

[Reactions]
Sulfate <=> Adenylyl sulfate. ATP + Sulfate <=> Diphosphate + Adenylyl sulfate (R00529, EC 2.7.7.4). Catalysed by sulfate adenylyltransferase subunit 1: cysN (ACNOHN_19440); sulfate adenylyltransferase subunit 2: cysD (ACNOHN_19445).
Adenylyl sulfate => 3'-Phosphoadenylyl sulfate. ATP + Adenylyl sulfate <=> ADP + 3'-Phosphoadenylyl sulfate (R00509, EC 2.7.1.25). Catalysed by adenylylsulfate kinase: cysC (ACNOHN_19450).
O-Acetyl-L-serine + Hydrogen sulfide => L-Cysteine. O-Acetyl-L-serine + Hydrogen sulfide <=> L-Cysteine + Acetate (R00897, EC 2.5.1.47). Catalysed by cysteine synthase: cysK (ACNOHN_04945), cysK (ACNOHN_22940).
3'-Phosphoadenylyl sulfate => Adenylyl sulfate. 3'-Phosphoadenylyl sulfate + H2O <=> Adenylyl sulfate + Orthophosphate (R00508, EC 3.1.3.7). Catalysed by 3'(2'), 5'-bisphosphate nucleotidase: cysQ (ACNOHN_19460).
L-Homoserine => O-Succinyl-L-homoserine. Succinyl-CoA + L-Homoserine <=> CoA + O-Succinyl-L-homoserine (R01777, EC 2.3.1.46). Catalysed by homoserine O-succinyltransferase/O-acetyltransferase: metA (ACNOHN_01375).

Name of this pathway: Sulfur metabolism - Bacteroides zhangwenhongii
KEGG pathway bza00920
Class: Metabolism > Energy metabolism

[Modules complete in this genome]
Cysteine biosynthesis, serine => cysteine (M00021)
